One subsystem of Path2Models BMID000000142267, a genome-scale metabolic model of Modestobacter marinus: 30 reactions and 60 genes.
The model assigns no subsystems; reactions are grouped by the KEGG pathway of their KEGG reaction, so a group may be only a fragment of its pathway. Arrows are two-way because the pipeline did not curate directions.

- D-fructofuranose 1,6-bisphosphate(4-) <-> D-glyceraldehyde 3-phosphate + glycerone phosphate in the intracellular. D-fructose-1,6-bisphosphate D-glyceraldehyde-3-phosphate-lyase (glycerone-phosphate-forming) (EC 4.1.2.13), encoded by MODMU_5150.
- H(+) + ADP + glycerone phosphate <-> ATP + glycerone in the intracellular. ATP:glycerone phosphotransferase (EC 2.7.1.29), encoded by MODMU_5201 or MODMU_5202.
- H(+) + D-fructofuranose 1,6-bisphosphate(4-) + ADP <-> ATP + beta-D-fructofuranose 6-phosphate(2-) in the intracellular. ATP:D-fructose-6-phosphate 1-phosphotransferase (EC 2.7.1.11), encoded by MODMU_0037 or MODMU_3509 or MODMU_1056.
- H2O + D-fructofuranose 1,6-bisphosphate(4-) <-> beta-D-fructofuranose 6-phosphate(2-) + phosphate in the intracellular. D-Fructose-1,6-bisphosphate 1-phosphohydrolase (EC 3.1.3.11), encoded by MODMU_1056 or MODMU_0037 or MODMU_3509.
- 2-oxoglutarate + O-phospho-L-serine <-> 3-phospho-hydroxypyruvate + L-glutamate in the intracellular. 3-Phosphoserine:2-oxoglutarate aminotransferase (EC 2.6.1.52), encoded by MODMU_0878.
- H(+) + NADH(2-) + 3-phospho-hydroxypyruvate <-> 3-phospho-D-glycerate + NAD(+) in the intracellular. 3-Phospho-D-glycerate:NAD+ 2-oxidoreductase (EC 1.1.1.95), encoded by MODMU_4476.
- 3-phospho-D-glycerate <-> 2-phospho-D-glycerate in the intracellular. 2-Phospho-D-glycerate 2,3-phosphomutase (EC 5.4.2.1, 5.4.2.4), encoded by MODMU_0671 or MODMU_1416 or MODMU_1736 or MODMU_1871 or MODMU_5016.
- H2O + phosphoenolpyruvate <-> 2-phospho-D-glycerate in the intracellular. 2-phospho-D-glycerate hydro-lyase (phosphoenolpyruvate-forming) (EC 4.2.1.11), encoded by MODMU_0975.
- H(+) + NADH(2-) + oxaloacetate <-> NAD(+) + (S)-malate in the intracellular. (S)-malate:NAD+ oxidoreductase (EC 1.1.1.299, 1.1.1.37, 1.1.1.38), encoded by MODMU_4825.
- H2O + formaldehyde + NAD(+) <-> 2 H(+) + NADH(2-) + formate in the intracellular. Formaldehyde:NAD+ oxidoreductase (EC 1.2.1.22, 1.2.1.24, 1.2.1.3, 1.2.1.32, 1.2.1.46, 1.5.1.12), encoded by MODMU_2005 or MODMU_5199.
- formate + NAD(+) <-> NADH(2-) + CO(2) in the intracellular. Formate:NAD+ oxidoreductase (EC 1.2.1.2), encoded by MODMU_0406 or MODMU_0407 or MODMU_0408 or MODMU_1321.
- H(+) + oxaloacetate + phosphate <-> CO(2) + H2O + phosphoenolpyruvate in the intracellular. phosphate:oxaloacetate carboxy-lyase (adding phosphate;phosphoenolpyruvate-forming) (EC 4.1.1.31), encoded by MODMU_0888 or MODMU_2911 or MODMU_5267.
- CO(2) + reduced ferredoxin <-> oxidized ferredoxin + H2O + carbon monoxide(1+) in the intracellular. carbon-monoxide,water:ferredoxin oxidoreductase (EC 1.2.7.4), encoded by MODMU_0165 or MODMU_0166 or MODMU_0208 or MODMU_2394 or MODMU_2395 or MODMU_5067 or MODMU_5068 or MODMU_5366 or MODMU_5368.
- H(+) + acetyl-CoA(4-) + 5,6,7,8-tetrahydromethanopterin(3-) <-> CoA + 5-methyl-5,6,7,8-tetrahydromethanopterin + carbon monoxide(1+) in the intracellular. carbon monoxide dehydrogenase/acetyl-CoA synthase (CODH/ACS) (EC 1.2.7.4, 1.2.99.2, 2.1.1.245, 2.3.1.-, 2.3.1.169), encoded by MODMU_0165 or MODMU_0166 or MODMU_0208 or MODMU_2394 or MODMU_2395 or MODMU_5067 or MODMU_5068 or MODMU_5366 or MODMU_5368.
- H(+) + CO(2) + reduced ferredoxin + acetyl-CoA(4-) <-> CoA + oxidized ferredoxin + pyruvate in the intracellular. pyruvate:ferredoxin 2-oxidoreductase (CoA-acetylating) (EC 1.2.7.-, 1.2.7.1), encoded by MODMU_1468 or MODMU_1659 or MODMU_1853 or MODMU_3549 or MODMU_4773 or MODMU_5238 or MODMU_5239 or MODMU_5240.
- H2O + pyruvate + ATP <-> 2 H(+) + AMP + phosphoenolpyruvate + phosphate in the intracellular. ATP:pyruvate,water phosphotransferase (EC 2.7.9.2), encoded by MODMU_2350 or MODMU_2351 or MODMU_2676 or MODMU_3401.
- formate + NADP(+) <-> CO(2) + NADPH in the intracellular. formate:NADP+ oxidoreductase (EC 1.2.1.2, 1.2.1.43), encoded by MODMU_0406 or MODMU_0407 or MODMU_0408 or MODMU_1321.
- H(+) + NADH(2-) + S-formylglutathionate(1-) <-> S-(hydroxymethyl)glutathione(1-) + NAD(+) in the intracellular. S-(hydroxymethyl)glutathione dehydrogenase (EC 1.-.-.-, 1.1.1.284), encoded by MODMU_2924 or MODMU_5408.
- H(+) + NADH(2-) + formaldehyde <-> methanol + NAD(+) in the intracellular. methanol:NAD+ oxidoreductase (EC 1.1.1.244), encoded by MODMU_1110 or MODMU_2078.
- hydrogen peroxide + formaldehyde <-> methanol + dioxygen in the intracellular. Methanol:oxygen oxidereductase (EC 1.1.3.13), encoded by MODMU_1110 or MODMU_2078.
- 2 H(+) + 2 ferrocytochrome c + formaldehyde <-> methanol + 2 ferricytochrome c in the intracellular. methanol:ferricytochrome-c oxidoreductase (EC 1.1.2.7), encoded by MODMU_1110 or MODMU_2078.
- H(+) + F420-0(2-) + GTP + L-glutamate <-> H(+) + coenzyme F420-1(3-) + GDP(2-) + phosphate in the intracellular. L-glutamate:coenzyme F420-0 ligase (GDP-forming) (EC 6.3.2.31), encoded by MODMU_4703.
- H(+) + coenzyme F420-1(3-) + GTP + L-glutamate <-> H(+) + GDP(2-) + coenzyme gamma-F420-2(4-) + phosphate in the intracellular. L-glutamate:coenzyme F420-1 ligase (GDP-forming) (EC 6.3.2.34), encoded by MODMU_4703.
- H2O + O-phospho-L-serine <-> L-serine + phosphate in the intracellular. O-phospho-L-serine phosphohydrolase (EC 3.1.3.2, 3.1.3.26, 3.1.3.3, 3.1.3.8), encoded by MODMU_1384.
- L-serine + glyoxylate <-> glycine + 3-hydroxypyruvate in the intracellular. L-Serine:glyoxylate aminotransferase (EC 2.6.1.45), encoded by MODMU_5164 or MODMU_3071 or MODMU_4549 or MODMU_5350.
- (6R)-5,10-methylenetetrahydrofolate + H2O + glycine <-> L-serine + (6S)-5,6,7,8-tetrahydrofolate in the intracellular. 5,10-Methylenetetrahydrofolate:glycine hydroxymethyltransferase (EC 2.1.2.1), encoded by MODMU_3071 or MODMU_4549 or MODMU_5350 or MODMU_3546.
- H2O + glycine + 5,10-methylenetetrahydromethanopterin(3-) <-> L-serine + 5,6,7,8-tetrahydromethanopterin(3-) in the intracellular. 5,10-methylenetetrahydromethanopterin:glycine hydroxymethyltransferase (EC 2.1.2.-, 2.1.2.1), encoded by MODMU_3071 or MODMU_4549 or MODMU_5350.
- H(+) + GMP(3-) + F420-0(2-) <-> 7,8-didemethyl-8-hydroxy-5-deazariboflavin + L-lactyl-2-diphospho-5'-guanosine in the intracellular. (2S)-lactyl-2-diphospho-5'-guanosine:7,8-didemethyl-8-hydroxy-5-deazariboflavin lactylphosphotransferase (EC 2.7.8.28), encoded by MODMU_4702.
- H(+) + (2S)-2-phospholactate + GTP <-> diphosphate(3-) + L-lactyl-2-diphospho-5'-guanosine in the intracellular. GTP:2-phospho-L-lactate guanylyltransferase (EC 2.7.7.68), encoded by MODMU_4458.
- diphosphate(3-) + AMP + acetyl-CoA(4-) <-> CoA + acetate + ATP in the intracellular. Acetate:CoA ligase (AMP-forming) (EC 6.2.1.1), encoded by MODMU_0609 or MODMU_2702.

Subsystem: Methane metabolism